Lipoprotein biosynthesis (diacylglyceryl transfer) in Christensenella minuta

Class: Protein modification. Proteins placed by automatic annotation (unreviewed entries).

Member: phosphatidylglycerol--prolipoprotein diacylglyceryl transferase (EC 2.5.1.145). Genes: lgt (HMPREF3293_02038, A0A136Q2E1)
  L-cysteinyl-[prolipoprotein] + a 1,2-diacyl-sn-glycero-3-phospho-(1'-sn-glycerol) = an S-1,2-diacyl-sn-glyceryl-L-cysteinyl-[prolipoprotein] + sn-glycerol 1-phosphate + H(+) [RHEA:56712]
